Pathway: Pinene, camphor and geraniol degradation - Pseudomonas ogarae SWRI108
KEGG pathway pza00907
Organism: Pseudomonas ogarae SWRI108 (Prokaryotes > Bacteria > other Gammaproteobacteria > Pseudomonas)
Projected from a reference pathway through KEGG orthologs, so not all of it need apply to this organism.
Class: Metabolism > Metabolism of terpenoids and polyketides

## Reactions
* Geranoyl-CoA => 3-(4-Methylpent-3-en-1-yl)pent-2-enedioyl-CoA. ATP + Geranoyl-CoA + HCO3- <=> ADP + Orthophosphate + 3-(4-Methylpent-3-en-1-yl)pent-2-enedioyl-CoA (R03494, EC 6.4.1.5). Catalysed by geranyl-CoA carboxylase alpha subunit: HU749_009910; geranyl-CoA carboxylase beta subunit: atuC (HU749_009920).
* 3-Hydroxy-3-(4-methylpent-3-en-1-yl)glutaryl-CoA => 7-Methyl-3-oxo-6-octenoyl-CoA. 3-Hydroxy-3-(4-methylpent-3-en-1-yl)glutaryl-CoA <=> 7-Methyl-3-oxo-6-octenoyl-CoA + Acetate (R08090, EC 4.1.3.4). Catalysed by hydroxymethylglutaryl-CoA lyase: HU749_011055.
* 7-Methyl-3-oxo-6-octenoyl-CoA => 5-Methylhex-4-enoyl-CoA. 7-Methyl-3-oxo-6-octenoyl-CoA + CoA <=> 5-Methylhex-4-enoyl-CoA + Acetyl-CoA (R08091, EC 2.3.1.16). Catalysed by acetyl-CoA acyltransferase: HU749_009255, fadA (HU749_010520).
* (2E)-5-Methylhexa-2,4-dienoyl-CoA => 3-Hydroxy-5-methylhex-4-enoyl-CoA. (2E)-5-Methylhexa-2,4-dienoyl-CoA + H2O <=> 3-Hydroxy-5-methylhex-4-enoyl-CoA (R08093, EC 4.2.1.17). Catalysed by enoyl-CoA hydratase: HU749_015905; 3-hydroxyacyl-CoA dehydrogenase / enoyl-CoA hydratase / 3-hydroxybutyryl-CoA epimerase: HU749_021110; 3-hydroxyacyl-CoA dehydrogenase / enoyl-CoA hydratase / 3-hydroxybutyryl-CoA epimerase / enoyl-CoA isomerase: fadB (HU749_010515).
* 3-Hydroxy-5-methylhex-4-enoyl-CoA => 5-Methyl-3-oxo-4-hexenoyl-CoA. 3-Hydroxy-5-methylhex-4-enoyl-CoA + NAD+ <=> 5-Methyl-3-oxo-4-hexenoyl-CoA + NADH + H+ (R08094, EC 1.1.1.35). Catalysed by 3-hydroxyacyl-CoA dehydrogenase / enoyl-CoA hydratase / 3-hydroxybutyryl-CoA epimerase: HU749_021110; 3-hydroxyacyl-CoA dehydrogenase / enoyl-CoA hydratase / 3-hydroxybutyryl-CoA epimerase / enoyl-CoA isomerase: fadB.
* 5-Methyl-3-oxo-4-hexenoyl-CoA => 3-Methylcrotonyl-CoA. 5-Methyl-3-oxo-4-hexenoyl-CoA + CoA <=> 3-Methylcrotonyl-CoA + Acetyl-CoA (R08095, EC 2.3.1.16). Catalysed by acetyl-CoA acyltransferase: HU749_009255, fadA.
* cis-2-Methyl-5-isopropylhexa-2,5-dienoyl-CoA => 3-Hydroxy-2,6-dimethyl-5-methylene-heptanoyl-CoA. cis-2-Methyl-5-isopropylhexa-2,5-dienoyl-CoA + H2O <=> 3-Hydroxy-2,6-dimethyl-5-methylene-heptanoyl-CoA (R06411, EC 4.2.1.17). Catalysed by enoyl-CoA hydratase: HU749_015905; 3-hydroxyacyl-CoA dehydrogenase / enoyl-CoA hydratase / 3-hydroxybutyryl-CoA epimerase: HU749_021110; 3-hydroxyacyl-CoA dehydrogenase / enoyl-CoA hydratase / 3-hydroxybutyryl-CoA epimerase / enoyl-CoA isomerase: fadB.
* trans-2-Methyl-5-isopropylhexa-2,5-dienoyl-CoA => 3-Hydroxy-2,6-dimethyl-5-methylene-heptanoyl-CoA. trans-2-Methyl-5-isopropylhexa-2,5-dienoyl-CoA + H2O <=> 3-Hydroxy-2,6-dimethyl-5-methylene-heptanoyl-CoA (R06412, EC 4.2.1.17). Catalysed by enoyl-CoA hydratase: HU749_015905; 3-hydroxyacyl-CoA dehydrogenase / enoyl-CoA hydratase / 3-hydroxybutyryl-CoA epimerase: HU749_021110; 3-hydroxyacyl-CoA dehydrogenase / enoyl-CoA hydratase / 3-hydroxybutyryl-CoA epimerase / enoyl-CoA isomerase: fadB.
* Citronellate => Citronellyl-CoA. Citronellate + CoA + ATP <=> Citronellyl-CoA + AMP + Diphosphate (R08088, EC 6.2.1.-). Catalysed by citronellyl-CoA synthetase: HU749_021960.
* Citronellyl-CoA => Geranoyl-CoA. Citronellyl-CoA + Acceptor <=> Geranoyl-CoA + Reduced acceptor (R08089, EC 1.3.99.-). Catalysed by citronellyl-CoA dehydrogenase: atuD (HU749_009915).
